Phosphatidylethanolamine biosynthesis in Moraxella pluranimalium

Class: Phospholipid metabolism. Proteins placed by automatic annotation (unreviewed entries).

Sub-pathway: phosphatidylethanolamine from CDP-diacylglycerol
Step 2 of 2: phosphatidylserine decarboxylase (EC 4.1.1.65). Genes: psd (B0680_06970, A0A1T0CM81)
  a 1,2-diacyl-sn-glycero-3-phospho-L-serine + H(+) = a 1,2-diacyl-sn-glycero-3-phosphoethanolamine + CO2 [RHEA:20828]
